Glycine, serine and threonine metabolism - Pseudomonas fakonensis
KEGG pathway pfak00260
Organism: Pseudomonas fakonensis (Prokaryotes > Bacteria > other Gammaproteobacteria > Pseudomonas)
The steps and any description are KEGG's general ones. This genome's genes are matched to them by orthology.
Class: Metabolism > Amino acid metabolism

Serine is derived from 3-phospho-D-glycerate, an intermediate of glycolysis, and glycine is derived from serine. Threonine is an essential amino acid, which animals cannot synthesize. In bacteria and plants, threonine is derived from aspartate.

Betaine degradation, bacteria, betaine => pyruvate (module M00975, complete in this genome):
(1) Betaine => N,N-Dimethylglycine. Betaine + NADH + H+ + Oxygen <=> N,N-Dimethylglycine + NAD+ + Formaldehyde + H2O (R13016, EC 1.14.13.251). Catalysed by glycine betaine monooxygenase A: gbcA (KSS94_01805), KSS94_15165; glycine betaine monooxygenase B: gbcB (KSS94_01810), KSS94_15170.
(2) N,N-Dimethylglycine => Sarcosine. N,N-Dimethylglycine + 2 Oxidized ferredoxin + H2O <=> Sarcosine + Formaldehyde + 2 Reduced ferredoxin + 2 H+ (R13028, EC 1.5.7.3). Catalysed by N,N-dimethylglycine/sarcosine dehydrogenase: dgcA (KSS94_01780); N,N-dimethylglycine/sarcosine dehydrogenase ferredoxin subunit: dgcB (KSS94_01785); N,N-dimethylglycine/sarcosine catabolism electron transfer flavoprotein subunit alpha: KSS94_01790; N,N-dimethylglycine/sarcosine catabolism electron transfer flavoprotein subunit beta: KSS94_01795.
(3) Sarcosine => Glycine. Sarcosine + H2O + Oxygen <=> Glycine + Formaldehyde + Hydrogen peroxide (R00610, EC 1.5.3.1). Catalysed by sarcosine oxidase, subunit alpha: KSS94_01855, KSS94_16925; sarcosine oxidase, subunit beta: KSS94_01845, KSS94_16915; sarcosine oxidase, subunit delta: KSS94_01850, KSS94_16920; sarcosine oxidase, subunit gamma: KSS94_01860, KSS94_16930. Alternatively: Sarcosine + Tetrahydrofolate + Oxygen <=> Glycine + 5,10-Methylenetetrahydrofolate + Hydrogen peroxide (R12967, EC 1.5.3.24). Catalysed by sarcosine oxidase, subunit alpha: KSS94_01855, KSS94_16925; sarcosine oxidase, subunit beta: KSS94_01845, KSS94_16915; sarcosine oxidase, subunit delta: KSS94_01850, KSS94_16920; sarcosine oxidase, subunit gamma: KSS94_01860, KSS94_16930. Alternatively: Sarcosine + 2 Oxidized ferredoxin + H2O <=> Glycine + Formaldehyde + 2 Reduced ferredoxin + 2 H+ (R13029, EC 1.5.7.3). Catalysed by N,N-dimethylglycine/sarcosine dehydrogenase: dgcA; N,N-dimethylglycine/sarcosine dehydrogenase ferredoxin subunit: dgcB; N,N-dimethylglycine/sarcosine catabolism electron transfer flavoprotein subunit alpha: KSS94_01790; N,N-dimethylglycine/sarcosine catabolism electron transfer flavoprotein subunit beta: KSS94_01795.
(4) Glycine <=> L-Serine. 5,10-Methylenetetrahydrofolate + Glycine + H2O <=> Tetrahydrofolate + L-Serine (R00945, EC 2.1.2.1). Catalysed by glycine hydroxymethyltransferase: KSS94_23325, KSS94_01840.
(5) L-Serine => Pyruvate. L-Serine <=> Pyruvate + Ammonia (R00220, EC 4.3.1.17, 4.3.1.19). Catalysed by L-serine dehydratase: KSS94_01700, KSS94_13640, KSS94_21780; threonine dehydratase: ilvA (KSS94_01220), ilvA (KSS94_13435), KSS94_19985; L-serine/L-threonine ammonia-lyase: KSS94_16655.

Threonine biosynthesis, aspartate => homoserine => threonine (module M00018, complete in this genome):
(1) L-Aspartate => 4-Phospho-L-aspartate. ATP + L-Aspartate <=> ADP + 4-Phospho-L-aspartate (R00480, EC 2.7.2.4). Catalysed by aspartate kinase: KSS94_19490.
(2) 4-Phospho-L-aspartate => L-Aspartate 4-semialdehyde. L-Aspartate 4-semialdehyde + Orthophosphate + NADP+ <=> 4-Phospho-L-aspartate + NADPH + H+ (R02291, EC 1.2.1.11). Catalysed by aspartate-semialdehyde dehydrogenase: asd (KSS94_07965).
(3) L-Aspartate 4-semialdehyde <=> L-Homoserine. L-Homoserine + NAD+ <=> L-Aspartate 4-semialdehyde + NADH + H+ (R01773, EC 1.1.1.3). Catalysed by homoserine dehydrogenase: KSS94_21315. Alternatively: L-Homoserine + NADP+ <=> L-Aspartate 4-semialdehyde + NADPH + H+ (R01775, EC 1.1.1.3). Catalysed by homoserine dehydrogenase: KSS94_21315.
(4) L-Homoserine => O-Phospho-L-homoserine. ATP + L-Homoserine <=> ADP + O-Phospho-L-homoserine (R01771, EC 2.7.1.39). Catalysed by homoserine kinase type II: KSS94_00365.
(5) O-Phospho-L-homoserine => L-Threonine. O-Phospho-L-homoserine + H2O <=> L-Threonine + Orthophosphate (R01466, EC 4.2.3.1). Catalysed by threonine synthase: thrC (KSS94_21310).

Serine biosynthesis, glycerate-3P => serine (module M00020, complete in this genome):
(1) 3-Phospho-D-glycerate <=> 3-Phosphonooxypyruvate. 3-Phospho-D-glycerate + NAD+ <=> 3-Phosphonooxypyruvate + NADH + H+ (R01513, EC 1.1.1.95). Catalysed by D-3-phosphoglycerate dehydrogenase / 2-oxoglutarate reductase: serA (KSS94_01190), KSS94_10220.
(2) 3-Phosphonooxypyruvate <=> O-Phospho-L-serine. O-Phospho-L-serine + 2-Oxoglutarate <=> 3-Phosphonooxypyruvate + L-Glutamate (R04173, EC 2.6.1.52). Catalysed by phosphoserine aminotransferase: serC (KSS94_07085).
(3) O-Phospho-L-serine => L-Serine. O-Phospho-L-serine + H2O <=> L-Serine + Orthophosphate (R00582, EC 3.1.3.3). Catalysed by phosphoserine phosphatase: serB (KSS94_24355).

Betaine biosynthesis, choline => betaine (module M00555, complete in this genome):
(1) Choline => Betaine aldehyde. Choline + Acceptor <=> Betaine aldehyde + Reduced acceptor (R01025, EC 1.1.99.1). Catalysed by choline dehydrogenase: betA (KSS94_25185).
(2) Betaine aldehyde => Betaine. Betaine aldehyde + NAD+ + H2O <=> Betaine + NADH + 2 H+ (R02565, EC 1.2.1.8). Catalysed by betaine-aldehyde dehydrogenase: KSS94_23115, betB (KSS94_25180), KSS94_12130. Alternatively: Betaine aldehyde + NADP+ + H2O <=> Betaine + NADPH + 2 H+ (R02566, EC 1.2.1.8). Catalysed by betaine-aldehyde dehydrogenase: KSS94_23115, betB, KSS94_12130.

Glycine cleavage system (module M00621, complete in this genome):
(1) Glycine + Lipoylprotein <=> [Protein]-S8-aminomethyldihydrolipoyllysine + CO2 (R03425, EC 1.4.4.2). Catalysed by glycine cleavage system P protein (glycine dehydrogenase): gcvP (KSS94_00965), gcvP (KSS94_21775).
(2) [Protein]-S8-aminomethyldihydrolipoyllysine + Tetrahydrofolate <=> Dihydrolipoylprotein + 5,10-Methylenetetrahydrofolate + Ammonia (R04125, EC 2.1.2.10). Catalysed by glycine cleavage system T protein (aminomethyltransferase): gcvT (KSS94_00955), gcvT (KSS94_21785).
(3) Dihydrolipoylprotein => Lipoylprotein. Dihydrolipoylprotein + NAD+ <=> Lipoylprotein + NADH + H+ (R03815, EC 1.8.1.4). Catalysed by dihydrolipoyl dehydrogenase: lpdA (KSS94_26935), lpdA (KSS94_18245), lpdA (KSS94_19420).
(4) From the substrate of step 2: Glycine + Tetrahydrofolate => Ammonia + 5,10-Methylenetetrahydrofolate. Glycine + Tetrahydrofolate + NAD+ <=> 5,10-Methylenetetrahydrofolate + Ammonia + CO2 + NADH + H+ (R01221, EC 1.4.1.27). Catalysed by glycine cleavage system P protein (glycine dehydrogenase): gcvP; dihydrolipoyl dehydrogenase: lpdA; glycine cleavage system T protein (aminomethyltransferase): gcvT; glycine cleavage system H protein: gcvH (KSS94_00960), gcvH (KSS94_21770).

Further reactions:
  L-Aspartate 4-semialdehyde => L-2,4-Diaminobutanoate. L-Glutamate + L-Aspartate 4-semialdehyde <=> 2-Oxoglutarate + L-2,4-Diaminobutanoate (R06977, EC 2.6.1.76). Catalysed by diaminobutyrate-2-oxoglutarate transaminase: KSS94_18410.
  L-Cystathionine <=> L-Cysteine. L-Cystathionine + H2O <=> L-Cysteine + Ammonia + 2-Oxobutanoate (R01001, EC 4.4.1.1). Catalysed by cystathionine gamma-lyase: KSS94_20235.
  L-Threonine <=> Glycine. L-Threonine <=> Glycine + Acetaldehyde (R00751, EC 4.1.2.48). Catalysed by threonine aldolase: KSS94_01835.
  Aminoacetone => Methylglyoxal. Aminoacetone + H2O + Oxygen <=> Methylglyoxal + Ammonia + Hydrogen peroxide (R02529, EC 1.4.3.4). Catalysed by monoamine oxidase: KSS94_24770, KSS94_10015.
  Glycine <=> L-Allothreonine. L-Allothreonine <=> Glycine + Acetaldehyde (R06171, EC 4.1.2.48). Catalysed by threonine aldolase: KSS94_01835.
  L-Threonine => 2-Oxobutanoate. L-Threonine <=> 2-Oxobutanoate + Ammonia (R00996, EC 4.3.1.19). Catalysed by threonine dehydratase: ilvA, KSS94_19985; L-serine/L-threonine ammonia-lyase: KSS94_16655.
  L-Serine => Phosphatidylserine. CDP-diacylglycerol + L-Serine <=> CMP + Phosphatidylserine (R01800, EC 2.7.8.8). Catalysed by CDP-diacylglycerol---serine O-phosphatidyltransferase: pssA (KSS94_03965).
  L-Serine => L-Tryptophan. L-Serine + Indoleglycerol phosphate <=> L-Tryptophan + D-Glyceraldehyde 3-phosphate + H2O (R02722, EC 4.2.1.20). Catalysed by tryptophan synthase alpha chain: trpA (KSS94_00170); tryptophan synthase beta chain: trpB (KSS94_00175).
  D-Glycerate <=> Hydroxypyruvate. D-Glycerate + NAD+ <=> Hydroxypyruvate + NADH + H+ (R01388, EC 1.1.1.29, 1.1.1.81). Catalysed by glycerate dehydrogenase: KSS94_22855, KSS94_15145; glyoxylate/hydroxypyruvate/2-ketogluconate reductase: KSS94_04480.
  D-Glycerate <=> Hydroxypyruvate. D-Glycerate + NADP+ <=> Hydroxypyruvate + NADPH + H+ (R01392, EC 1.1.1.79, 1.1.1.81). Catalysed by glyoxylate/hydroxypyruvate/2-ketogluconate reductase: KSS94_04480.
  D-Glycerate => 2-Phospho-D-glycerate. D-Glycerate + ATP <=> 2-Phospho-D-glycerate + ADP (R08572, EC 2.7.1.165). Catalysed by glycerate 2-kinase: KSS94_12850; glycerate 2-kinase: KSS94_18875.
  2-Phospho-D-glycerate <=> 3-Phospho-D-glycerate (R01518, EC 5.4.2.12). Catalysed by 2,3-bisphosphoglycerate-independent phosphoglycerate mutase: gpmI (KSS94_25145).

Modules complete in this genome:
  Serine biosynthesis, glycerate-3P => serine (M00020)
  Threonine biosynthesis, aspartate => homoserine => threonine (M00018)
  Betaine biosynthesis, choline => betaine (M00555)
  Glycine cleavage system (M00621)
  Betaine degradation, bacteria, betaine => pyruvate (M00975)
